# DNA damage response > DNA repair polymerase activities > DNA polymerase eta (POLH)

Organism: Carpinus fangiana
Source: MapMan bin assignment (PLAZA 5.0)

Genes assigned to this bin (2):
- Cfa001125
- Cfa021794

Identifier: 14.2.1
Parent bin: DNA damage response > DNA repair polymerase activities
